Ubiquinone biosynthesis in Simiaoa sunii NSJ-8

Genome GCF_014337175.1 (Clostridia); 1 of 9 orthologous groups present.

- UbiG, 2-polyprenyl-6-hydroxyphenol methylase (COG2227; EC 2.1.1.222): H9Q77_RS03060 (WP_249326503.1, 202 aa)
Not found in this genome: UbiC (COG3161), UbiA (COG0382), UbiD (COG0043), UbiX (COG0163), UbiH (COG0654), AarF (COG0661), COQ7 (COG2941), COQ4 (COG5031)
